A KEGG organism pathway
Organism: Gordonia bronchialis (Prokaryotes > Bacteria > Actinomycetota > Gordonia)
Projected from a reference pathway through KEGG orthologs, so not all of it need apply to this organism.

Reactions:
* L-4-Hydroxyphenylglycine + L-Arginine + L-Serine => Nocardicin G. 5 ATP + 3 L-4-Hydroxyphenylglycine + L-Arginine + L-Serine + H2O <=> 5 AMP + 5 Diphosphate + Nocardicin G + L-4-Hydroxyphenylglycyl-L-arginine (R10880). Catalysed by MbtH protein: Gbro_3716, Gbro_3731, Gbro_3740.
* L-Aspartate => 4-Phospho-L-aspartate. ATP + L-Aspartate <=> ADP + 4-Phospho-L-aspartate (R00480, EC 2.7.2.4). Catalysed by aspartate kinase: Gbro_0462.
* Sulfate => Adenylyl sulfate. ATP + Sulfate <=> Diphosphate + Adenylyl sulfate (R00529, EC 2.7.7.4). Catalysed by bifunctional enzyme CysN/CysC: Gbro_0933, Gbro_1565; sulfate adenylyltransferase subunit 1: Gbro_3169; sulfate adenylyltransferase subunit 2: Gbro_0932, Gbro_1564, Gbro_3168.
* Pyruvate + L-Aspartate 4-semialdehyde => (2S,4S)-4-Hydroxy-2,3,4,5-tetrahydrodipicolinate. L-Aspartate 4-semialdehyde + Pyruvate <=> (2S,4S)-4-Hydroxy-2,3,4,5-tetrahydrodipicolinate + H2O (R10147, EC 4.3.3.7). Catalysed by 4-hydroxy-tetrahydrodipicolinate synthase: Gbro_2190.
* (2S,4S)-4-Hydroxy-2,3,4,5-tetrahydrodipicolinate => 2,3,4,5-Tetrahydrodipicolinate. 2,3,4,5-Tetrahydrodipicolinate + NAD+ + H2O <=> (2S,4S)-4-Hydroxy-2,3,4,5-tetrahydrodipicolinate + NADH + H+ (R04198, EC 1.17.1.8). Catalysed by 4-hydroxy-tetrahydrodipicolinate reductase: Gbro_2172, Gbro_4326.
* (2S,4S)-4-Hydroxy-2,3,4,5-tetrahydrodipicolinate => 2,3,4,5-Tetrahydrodipicolinate. 2,3,4,5-Tetrahydrodipicolinate + NADP+ + H2O <=> (2S,4S)-4-Hydroxy-2,3,4,5-tetrahydrodipicolinate + NADPH + H+ (R04199, EC 1.17.1.8). Catalysed by 4-hydroxy-tetrahydrodipicolinate reductase: Gbro_2172, Gbro_4326.

Other genes on the map:
* Gbro_0463: aspartate-semialdehyde dehydrogenase [K00133; EC 1.2.1.11]

This pathway is Monobactam biosynthesis - Gordonia bronchialis.
KEGG pathway gbr00261
Class: Metabolism > Biosynthesis of other secondary metabolites

Monobactams are beta-lactam antibiotics containing a monocyclic beta-lactam nucleus, which is structurally different from penicillin and cephalosporin core structures with another fused ring. This diagram shows biosynthesis of nocardicin A, a naturally occurring monobactam, via the pentapeptide formed by condensation of L-4-hydroxyphenylglycine (L-pHPG), L-arginine and L-serine. Other naturally occurring monobactams are also shown but the biosynthetic pathway is not yet fully characterized. Sulfazecin and other 3-aminomonobactamic acid derivatives are derived from serine or threonine, and tabtoxinine-beta-lactam is a phytotoxin. Aztreonam, a synthetic monobactam originally isolated as SQ 26,180 from Chromobacterium violaceum, is the first clinically used monobactam.
